Polypeptide chain elongation in Algoriphagus machipongonensis

Class: Protein biosynthesis. Proteins placed by automatic annotation (unreviewed entries).

Other members. Genes: efp (ALPR1_13585, A3HTT8)
